Organism: Glycine max
Source: MapMan bin assignment (MapMan store resource 533)

Genes assigned to this bin (3):
- glyma.15g238900
- rps18 (30S ribosomal protein S18)
- glyma.12g232200

MapMan bin: Protein biosynthesis > organelle machinery > plastidial ribosome biogenesis > small ribosomal subunit proteome > component bS18c
Identifier: 17.6.2.3.18
Parent bin: Protein biosynthesis > organelle machinery > plastidial ribosome biogenesis > small ribosomal subunit proteome
